Organism: Mus musculus
Source: Rat Genome Database disease ontology annotations
Evidence codes: ISO sequence orthology

Genes annotated directly (1):
- Wnk3 (WNK lysine deficient protein kinase 3): ISO from CTD; ISO from OMIM; ISO from ClinVar PMID:25741868

Disease: Prieto syndrome
A syndromic X-linked intellectual disability characterized by intellectual disability, facial dysmorphism, patella luxation, clinodactyly, subcortical cerebral atrophy, and abnormal growth of the teeth that has material basis in hemizygous mutation in the WNK3 gene on chromosome Xp11.
Identifier: DOID:0060805
Synonyms: MRXS2; Prieto-Badia-Mulas syndrome; Prieto X-linked mental retardation syndrome; PRS; WNK3-RELATED CONDITION; X-linked dysmorphic syndrome with mental retardation
Parent terms: is a syndromic X-linked intellectual disability; is a X-linked recessive disease; is a syndrome; is a Craniofacial Abnormalities
